Organism: Saccharothrix australiensis. Proteins placed by automatic annotation (unreviewed entries).

Sub-pathway: FMN from riboflavin (ATP route)
Step 1 of 1: riboflavin kinase (EC 2.7.1.26); FAD synthase (EC 2.7.7.2). Genes: C8E97_5660 (A0A495W5I3)
  riboflavin + ATP = FMN + ADP + H(+) [RHEA:14357]
  FMN + ATP + H(+) = FAD + diphosphate [RHEA:17237]

Pathway: FMN biosynthesis (cofactor biosynthesis) in Saccharothrix australiensis.
